CTP biosynthesis via de novo pathway in Marinobacter persicus

Class: Pyrimidine metabolism. Proteins placed by automatic annotation (unreviewed entries).

Sub-pathway: UDP from UMP (UMPK route)
Step 1 of 1: UMP kinase (EC 2.7.4.22). Genes: pyrH (SAMN05216429_10199, A0A1I3P6N4)
  UMP + ATP = UDP + ADP [RHEA:24400]

Sub-pathway: CTP from UDP
Step 2 of 2: CTP synthase (glutamine hydrolyzing) (EC 6.3.4.2). Genes: pyrG (SAMN05216429_11410, A0A1I3Y414)
  UTP + L-glutamine + ATP + H2O = CTP + L-glutamate + ADP + phosphate + 2 H(+) [RHEA:26426]
  UTP + NH4(+) + ATP = CTP + ADP + phosphate + 2 H(+) [RHEA:16597]
  L-glutamine + H2O = L-glutamate + NH4(+) [RHEA:15889]
